Ubiquinone biosynthesis in Turneriella parva DSM 21527

Genome GCF_000266885.1 (Spirochaetota); 5 of 9 orthologous groups present.

- UbiA, 4-hydroxybenzoate polyprenyltransferase (COG0382; EC 2.5.1.39): TURPA_RS01100 (WP_014801437.1, 290 aa)
- UbiD, 3-polyprenyl-4-hydroxybenzoate decarboxylase catalytic subunit (COG0043; EC 4.1.1.98): TURPA_RS16170 (WP_014804381.1, 609 aa)
- UbiX, 3-polyprenyl-4-hydroxybenzoate decarboxylase partner subunit (COG0163; EC 2.5.1.129): TURPA_RS05855 (WP_014802369.1, 211 aa)
- AarF, Probable protein kinase of UbiI (COG0661): TURPA_RS08705 (WP_014802932.1, 435 aa), TURPA_RS12785 (WP_014803727.1, 559 aa), TURPA_RS14025 (WP_014803962.1, 560 aa), TURPA_RS19560 (WP_014805000.1, 447 aa)
- UbiG, 2-polyprenyl-6-hydroxyphenol methylase (COG2227; EC 2.1.1.222): TURPA_RS00300 (WP_157210337.1, 299 aa), TURPA_RS02590 (WP_083847691.1, 530 aa), TURPA_RS07925 (WP_014802779.1, 254 aa), TURPA_RS14580 (WP_014804068.1, 282 aa), TURPA_RS15815 (WP_053332215.1, 261 aa)
Not found in this genome: UbiC (COG3161), UbiH (COG0654), COQ7 (COG2941), COQ4 (COG5031)
